Regulon: Eucgr.E02652 targets (part 2 of 3)
Species: Eucalyptus grandis
Database: PlantRegMap
Method: promoter scan with the factor's binding motif, no further support

Genes with the motif in their promoter, continued:
Eucgr.E00642, Eucgr.E00645, Eucgr.E00646, Eucgr.E00650, Eucgr.E00655, Eucgr.E00656, Eucgr.E00679, Eucgr.E00782, Eucgr.E00783, Eucgr.E00793, Eucgr.E00818, Eucgr.E00832, Eucgr.E00853, Eucgr.E00854, Eucgr.E00870, Eucgr.E00877, Eucgr.E00882, Eucgr.E00996, Eucgr.E00998, Eucgr.E01003, Eucgr.E01023, Eucgr.E01026, Eucgr.E01030, Eucgr.E01036, Eucgr.E01038,
Eucgr.E01051, Eucgr.E01055, Eucgr.E01068, Eucgr.E01073, Eucgr.E01084, Eucgr.E01087, Eucgr.E01095, Eucgr.E01100, Eucgr.E01106, Eucgr.E01119, Eucgr.E01129, Eucgr.E01132, Eucgr.E01133, Eucgr.E01138, Eucgr.E01146, Eucgr.E01151, Eucgr.E01172, Eucgr.E01174, Eucgr.E01176, Eucgr.E01178, Eucgr.E01180, Eucgr.E01184, Eucgr.E01185, Eucgr.E01187, Eucgr.E01190,
Eucgr.E01201, Eucgr.E01202, Eucgr.E01205, Eucgr.E01206, Eucgr.E01214, Eucgr.E01243, Eucgr.E01246, Eucgr.E01273, Eucgr.E01278, Eucgr.E01289, Eucgr.E01307, Eucgr.E01322, Eucgr.E01326, Eucgr.E01328, Eucgr.E01335, Eucgr.E01337, Eucgr.E01340, Eucgr.E01341, Eucgr.E01342, Eucgr.E01346, Eucgr.E01348, Eucgr.E01349, Eucgr.E01350, Eucgr.E01357, Eucgr.E01365,
Eucgr.E01413, Eucgr.E01414, Eucgr.E01417, Eucgr.E01423, Eucgr.E01441, Eucgr.E01476, Eucgr.E01482, Eucgr.E01487, Eucgr.E01497, Eucgr.E01501, Eucgr.E01507, Eucgr.E01533, Eucgr.E01545, Eucgr.E01546, Eucgr.E01549, Eucgr.E01551, Eucgr.E01578, Eucgr.E01579, Eucgr.E01580, Eucgr.E01589, Eucgr.E01593, Eucgr.E01609, Eucgr.E01634, Eucgr.E01659, Eucgr.E01678,
Eucgr.E01695, Eucgr.E01697, Eucgr.E01703, Eucgr.E01704, Eucgr.E01707, Eucgr.E01709, Eucgr.E01713, Eucgr.E01716, Eucgr.E01726, Eucgr.E01740, Eucgr.E01754, Eucgr.E01755, Eucgr.E01768, Eucgr.E01773, Eucgr.E01774, Eucgr.E01779, Eucgr.E01790, Eucgr.E01832, Eucgr.E01893, Eucgr.E01894, Eucgr.E01900, Eucgr.E01901, Eucgr.E01902, Eucgr.E01903, Eucgr.E01904,
Eucgr.E01907, Eucgr.E01911, Eucgr.E01917, Eucgr.E01923, Eucgr.E01924, Eucgr.E01926, Eucgr.E01964, Eucgr.E01970, Eucgr.E01982, Eucgr.E01983, Eucgr.E01998, Eucgr.E02010, Eucgr.E02013, Eucgr.E02024, Eucgr.E02033, Eucgr.E02046, Eucgr.E02047, Eucgr.E02052, Eucgr.E02057, Eucgr.E02060, Eucgr.E02061, Eucgr.E02065, Eucgr.E02066, Eucgr.E02068, Eucgr.E02069,
Eucgr.E02070, Eucgr.E02071, Eucgr.E02072, Eucgr.E02080, Eucgr.E02081, Eucgr.E02122, Eucgr.E02128, Eucgr.E02147, Eucgr.E02154, Eucgr.E02173, Eucgr.E02205, Eucgr.E02239, Eucgr.E02330, Eucgr.E02360, Eucgr.E02385, Eucgr.E02387, Eucgr.E02397, Eucgr.E02414, Eucgr.E02430, Eucgr.E02431, Eucgr.E02433, Eucgr.E02434, Eucgr.E02462, Eucgr.E02466, Eucgr.E02467,
Eucgr.E02469, Eucgr.E02470, Eucgr.E02475, Eucgr.E02478, Eucgr.E02481, Eucgr.E02491, Eucgr.E02492, Eucgr.E02495, Eucgr.E02546, Eucgr.E02548, Eucgr.E02550, Eucgr.E02551, Eucgr.E02566, Eucgr.E02575, Eucgr.E02579, Eucgr.E02605, Eucgr.E02654, Eucgr.E02673, Eucgr.E02746, Eucgr.E02757, Eucgr.E02759, Eucgr.E02762, Eucgr.E02765, Eucgr.E02766, Eucgr.E02787,
Eucgr.E02789, Eucgr.E02797, Eucgr.E02802, Eucgr.E02826, Eucgr.E02843, Eucgr.E02846, Eucgr.E02848, Eucgr.E02849, Eucgr.E02852, Eucgr.E02853, Eucgr.E02856, Eucgr.E02898, Eucgr.E02911, Eucgr.E02934, Eucgr.E02936, Eucgr.E02952, Eucgr.E02954, Eucgr.E03022, Eucgr.E03070, Eucgr.E03071, Eucgr.E03075, Eucgr.E03077, Eucgr.E03084, Eucgr.E03085, Eucgr.E03092,
Eucgr.E03097, Eucgr.E03114, Eucgr.E03123, Eucgr.E03124, Eucgr.E03153, Eucgr.E03165, Eucgr.E03166, Eucgr.E03241, Eucgr.E03244, Eucgr.E03248, Eucgr.E03252, Eucgr.E03258, Eucgr.E03259, Eucgr.E03276, Eucgr.E03277, Eucgr.E03280, Eucgr.E03283, Eucgr.E03284, Eucgr.E03287, Eucgr.E03305, Eucgr.E03308, Eucgr.E03310, Eucgr.E03316, Eucgr.E03323, Eucgr.E03340,
Eucgr.E03347, Eucgr.E03348, Eucgr.E03350, Eucgr.E03352, Eucgr.E03354, Eucgr.E03355, Eucgr.E03394, Eucgr.E03399, Eucgr.E03417, Eucgr.E03437, Eucgr.E03439, Eucgr.E03441, Eucgr.E03448, Eucgr.E03468, Eucgr.E03470, Eucgr.E03516, Eucgr.E03535, Eucgr.E03536, Eucgr.E03611, Eucgr.E03613, Eucgr.E03618, Eucgr.E03619, Eucgr.E03649, Eucgr.E03668, Eucgr.E03671,
Eucgr.E03678, Eucgr.E03703, Eucgr.E03761, Eucgr.E03789, Eucgr.E03818, Eucgr.E03836, Eucgr.E03839, Eucgr.E03842, Eucgr.E03848, Eucgr.E03850, Eucgr.E03854, Eucgr.E03855, Eucgr.E03856, Eucgr.E03858, Eucgr.E03859, Eucgr.E03870, Eucgr.E03887, Eucgr.E03908, Eucgr.E03909, Eucgr.E03920, Eucgr.E03921, Eucgr.E03923, Eucgr.E03924, Eucgr.E03926, Eucgr.E03930,
Eucgr.E03940, Eucgr.E03952, Eucgr.E03953, Eucgr.E03956, Eucgr.E03957, Eucgr.E03960, Eucgr.E03980, Eucgr.E03984, Eucgr.E03985, Eucgr.E03991, Eucgr.E04000, Eucgr.E04006, Eucgr.E04007, Eucgr.E04011, Eucgr.E04012, Eucgr.E04014, Eucgr.E04015, Eucgr.E04016, Eucgr.E04055, Eucgr.E04058, Eucgr.E04059, Eucgr.E04060, Eucgr.E04062, Eucgr.E04075, Eucgr.E04076,
Eucgr.E04079, Eucgr.E04090, Eucgr.E04107, Eucgr.E04113, Eucgr.E04115, Eucgr.E04118, Eucgr.E04175, Eucgr.E04181, Eucgr.E04191, Eucgr.E04247, Eucgr.E04248, Eucgr.E04249, Eucgr.E04250, Eucgr.E04272, Eucgr.E04316, Eucgr.E04317, Eucgr.E04320, Eucgr.E04328, Eucgr.E04338, Eucgr.E04353, Eucgr.E04362, Eucgr.F00002, Eucgr.F00025, Eucgr.F00032, Eucgr.F00038,
Eucgr.F00039, Eucgr.F00049, Eucgr.F00082, Eucgr.F00083, Eucgr.F00085, Eucgr.F00088, Eucgr.F00103, Eucgr.F00122, Eucgr.F00123, Eucgr.F00132, Eucgr.F00133, Eucgr.F00148, Eucgr.F00150, Eucgr.F00153, Eucgr.F00164, Eucgr.F00168, Eucgr.F00170, Eucgr.F00171, Eucgr.F00176, Eucgr.F00182, Eucgr.F00187, Eucgr.F00191, Eucgr.F00199, Eucgr.F00200, Eucgr.F00205,
Eucgr.F00223, Eucgr.F00233, Eucgr.F00237, Eucgr.F00239, Eucgr.F00240, Eucgr.F00252, Eucgr.F00299, Eucgr.F00306, Eucgr.F00307, Eucgr.F00330, Eucgr.F00331, Eucgr.F00339, Eucgr.F00367, Eucgr.F00368, Eucgr.F00371, Eucgr.F00372, Eucgr.F00376, Eucgr.F00383, Eucgr.F00391, Eucgr.F00402, Eucgr.F00404, Eucgr.F00405, Eucgr.F00412, Eucgr.F00421, Eucgr.F00427,
Eucgr.F00428, Eucgr.F00429, Eucgr.F00436, Eucgr.F00440, Eucgr.F00451, Eucgr.F00464, Eucgr.F00467, Eucgr.F00484, Eucgr.F00555, Eucgr.F00575, Eucgr.F00613, Eucgr.F00636, Eucgr.F00653, Eucgr.F00655, Eucgr.F00658, Eucgr.F00668, Eucgr.F00710, Eucgr.F00712, Eucgr.F00717, Eucgr.F00721, Eucgr.F00737, Eucgr.F00742, Eucgr.F00743, Eucgr.F00750, Eucgr.F00754,
Eucgr.F00755, Eucgr.F00758, Eucgr.F00766, Eucgr.F00771, Eucgr.F00790, Eucgr.F00805, Eucgr.F00839, Eucgr.F00897, Eucgr.F00926, Eucgr.F00928, Eucgr.F00930, Eucgr.F00951, Eucgr.F00974, Eucgr.F01005, Eucgr.F01050, Eucgr.F01063, Eucgr.F01073, Eucgr.F01074, Eucgr.F01088, Eucgr.F01091, Eucgr.F01092, Eucgr.F01099, Eucgr.F01100, Eucgr.F01102, Eucgr.F01114,
Eucgr.F01130, Eucgr.F01153, Eucgr.F01160, Eucgr.F01163, Eucgr.F01180, Eucgr.F01183, Eucgr.F01185, Eucgr.F01187, Eucgr.F01195, Eucgr.F01210, Eucgr.F01225, Eucgr.F01229, Eucgr.F01248, Eucgr.F01299, Eucgr.F01300, Eucgr.F01350, Eucgr.F01362, Eucgr.F01368, Eucgr.F01374, Eucgr.F01379, Eucgr.F01391, Eucgr.F01414, Eucgr.F01416, Eucgr.F01418, Eucgr.F01421,
Eucgr.F01424, Eucgr.F01425, Eucgr.F01442, Eucgr.F01444, Eucgr.F01457, Eucgr.F01462, Eucgr.F01472, Eucgr.F01475, Eucgr.F01476, Eucgr.F01479, Eucgr.F01480, Eucgr.F01491, Eucgr.F01505, Eucgr.F01532, Eucgr.F01547, Eucgr.F01559, Eucgr.F01562, Eucgr.F01568, Eucgr.F01571, Eucgr.F01578, Eucgr.F01593, Eucgr.F01598, Eucgr.F01599, Eucgr.F01612, Eucgr.F01614,
Eucgr.F01619, Eucgr.F01625, Eucgr.F01628, Eucgr.F01632, Eucgr.F01644, Eucgr.F01645, Eucgr.F01662, Eucgr.F01664, Eucgr.F01666, Eucgr.F01674, Eucgr.F01698, Eucgr.F01700, Eucgr.F01707, Eucgr.F01709, Eucgr.F01731, Eucgr.F01755, Eucgr.F01767, Eucgr.F01769, Eucgr.F01770, Eucgr.F01772, Eucgr.F01781, Eucgr.F01783, Eucgr.F01785, Eucgr.F01788, Eucgr.F01800,
Eucgr.F01814, Eucgr.F01840, Eucgr.F01846, Eucgr.F01853, Eucgr.F01871, Eucgr.F01903, Eucgr.F01910, Eucgr.F01929, Eucgr.F01947, Eucgr.F01963, Eucgr.F01974, Eucgr.F01977, Eucgr.F01992, Eucgr.F02007, Eucgr.F02016, Eucgr.F02021, Eucgr.F02031, Eucgr.F02036, Eucgr.F02038, Eucgr.F02044, Eucgr.F02045, Eucgr.F02046, Eucgr.F02049, Eucgr.F02073, Eucgr.F02085,
Eucgr.F02134, Eucgr.F02136, Eucgr.F02148, Eucgr.F02151, Eucgr.F02158, Eucgr.F02159, Eucgr.F02161, Eucgr.F02167, Eucgr.F02169, Eucgr.F02170, Eucgr.F02181, Eucgr.F02184, Eucgr.F02197, Eucgr.F02203, Eucgr.F02212, Eucgr.F02215, Eucgr.F02230, Eucgr.F02232, Eucgr.F02234, Eucgr.F02239, Eucgr.F02254, Eucgr.F02258, Eucgr.F02264, Eucgr.F02265, Eucgr.F02271,
Eucgr.F02274, Eucgr.F02276, Eucgr.F02277, Eucgr.F02295, Eucgr.F02296, Eucgr.F02298, Eucgr.F02306, Eucgr.F02357, Eucgr.F02368, Eucgr.F02369, Eucgr.F02382, Eucgr.F02408, Eucgr.F02438, Eucgr.F02439, Eucgr.F02441, Eucgr.F02442, Eucgr.F02494, Eucgr.F02525, Eucgr.F02555, Eucgr.F02572, Eucgr.F02577, Eucgr.F02579, Eucgr.F02583, Eucgr.F02604, Eucgr.F02609,
Eucgr.F02612, Eucgr.F02635, Eucgr.F02636, Eucgr.F02659, Eucgr.F02661, Eucgr.F02674, Eucgr.F02675, Eucgr.F02683, Eucgr.F02696, Eucgr.F02702, Eucgr.F02707, Eucgr.F02708, Eucgr.F02713, Eucgr.F02718, Eucgr.F02719, Eucgr.F02722, Eucgr.F02723, Eucgr.F02726, Eucgr.F02735, Eucgr.F02743, Eucgr.F02752, Eucgr.F02758, Eucgr.F02761, Eucgr.F02768, Eucgr.F02776,
Eucgr.F02792, Eucgr.F02799, Eucgr.F02800, Eucgr.F02806, Eucgr.F02854, Eucgr.F02862, Eucgr.F02867, Eucgr.F02871, Eucgr.F02875, Eucgr.F02915, Eucgr.F02919, Eucgr.F02922, Eucgr.F02946, Eucgr.F02968, Eucgr.F02969, Eucgr.F02988, Eucgr.F02996, Eucgr.F02998, Eucgr.F03004, Eucgr.F03008, Eucgr.F03013, Eucgr.F03028, Eucgr.F03034, Eucgr.F03038, Eucgr.F03039,
Eucgr.F03042, Eucgr.F03051, Eucgr.F03053, Eucgr.F03061, Eucgr.F03062, Eucgr.F03064, Eucgr.F03076, Eucgr.F03084, Eucgr.F03085, Eucgr.F03089, Eucgr.F03123, Eucgr.F03126, Eucgr.F03144, Eucgr.F03162, Eucgr.F03163, Eucgr.F03165, Eucgr.F03168, Eucgr.F03171, Eucgr.F03181, Eucgr.F03183, Eucgr.F03184, Eucgr.F03194, Eucgr.F03226, Eucgr.F03229, Eucgr.F03232,
Eucgr.F03249, Eucgr.F03252, Eucgr.F03254, Eucgr.F03264, Eucgr.F03275, Eucgr.F03286, Eucgr.F03302, Eucgr.F03308, Eucgr.F03329, Eucgr.F03331, Eucgr.F03335, Eucgr.F03336, Eucgr.F03339, Eucgr.F03356, Eucgr.F03363, Eucgr.F03364, Eucgr.F03385, Eucgr.F03392, Eucgr.F03415, Eucgr.F03416, Eucgr.F03424, Eucgr.F03426, Eucgr.F03427, Eucgr.F03431, Eucgr.F03432,
Eucgr.F03460, Eucgr.F03461, Eucgr.F03462, Eucgr.F03466, Eucgr.F03482, Eucgr.F03494, Eucgr.F03506, Eucgr.F03507, Eucgr.F03512, Eucgr.F03527, Eucgr.F03531, Eucgr.F03532, Eucgr.F03545, Eucgr.F03547, Eucgr.F03548, Eucgr.F03553, Eucgr.F03572, Eucgr.F03575, Eucgr.F03583, Eucgr.F03597, Eucgr.F03614, Eucgr.F03619, Eucgr.F03621, Eucgr.F03636, Eucgr.F03637,
Eucgr.F03643, Eucgr.F03646, Eucgr.F03659, Eucgr.F03661, Eucgr.F03667, Eucgr.F03671, Eucgr.F03673, Eucgr.F03684, Eucgr.F03685, Eucgr.F03689, Eucgr.F03698, Eucgr.F03705, Eucgr.F03706, Eucgr.F03709, Eucgr.F03712, Eucgr.F03713, Eucgr.F03731, Eucgr.F03735, Eucgr.F03748, Eucgr.F03768, Eucgr.F03775, Eucgr.F03790, Eucgr.F03793, Eucgr.F03800, Eucgr.F03801,
Eucgr.F03805, Eucgr.F03806, Eucgr.F03814, Eucgr.F03823, Eucgr.F03832, Eucgr.F03840, Eucgr.F03843, Eucgr.F03868, Eucgr.F03878, Eucgr.F03908, Eucgr.F03922, Eucgr.F03936, Eucgr.F03942, Eucgr.F03944, Eucgr.F03948, Eucgr.F03952, Eucgr.F03956, Eucgr.F03957, Eucgr.F03960, Eucgr.F03972, Eucgr.F03976, Eucgr.F03980, Eucgr.F03985, Eucgr.F03986, Eucgr.F03987,
Eucgr.F03988, Eucgr.F03993, Eucgr.F04020, Eucgr.F04022, Eucgr.F04023, Eucgr.F04028, Eucgr.F04035, Eucgr.F04053, Eucgr.F04061, Eucgr.F04065, Eucgr.F04075, Eucgr.F04086, Eucgr.F04089, Eucgr.F04095, Eucgr.F04096, Eucgr.F04100, Eucgr.F04113, Eucgr.F04116, Eucgr.F04135, Eucgr.F04152, Eucgr.F04166, Eucgr.F04169, Eucgr.F04174, Eucgr.F04189, Eucgr.F04204,
Eucgr.F04206, Eucgr.F04208, Eucgr.F04214, Eucgr.F04230, Eucgr.F04239, Eucgr.F04274, Eucgr.F04277, Eucgr.F04317, Eucgr.F04327, Eucgr.F04328, Eucgr.F04341, Eucgr.F04372, Eucgr.F04373, Eucgr.F04377, Eucgr.F04380, Eucgr.F04386, Eucgr.F04403, Eucgr.F04404, Eucgr.F04405, Eucgr.F04419, Eucgr.F04425, Eucgr.F04444, Eucgr.F04455, Eucgr.F04456, Eucgr.F04457,
Eucgr.F04459, Eucgr.F04466, Eucgr.F04469, Eucgr.F04480, Eucgr.F04485, Eucgr.F04488, Eucgr.G00005, Eucgr.G00016, Eucgr.G00019, Eucgr.G00036, Eucgr.G00045, Eucgr.G00052, Eucgr.G00074, Eucgr.G00079, Eucgr.G00080, Eucgr.G00081, Eucgr.G00082, Eucgr.G00084, Eucgr.G00093, Eucgr.G00095, Eucgr.G00126, Eucgr.G00130, Eucgr.G00137, Eucgr.G00150, Eucgr.G00180,
Eucgr.G00245, Eucgr.G00268, Eucgr.G00313, Eucgr.G00316, Eucgr.G00324, Eucgr.G00337, Eucgr.G00347, Eucgr.G00348, Eucgr.G00349, Eucgr.G00351, Eucgr.G00352, Eucgr.G00353, Eucgr.G00373, Eucgr.G00401, Eucgr.G00402, Eucgr.G00429, Eucgr.G00435, Eucgr.G00438, Eucgr.G00443, Eucgr.G00444, Eucgr.G00446, Eucgr.G00449, Eucgr.G00454, Eucgr.G00519, Eucgr.G00548,
Eucgr.G00555, Eucgr.G00556, Eucgr.G00575, Eucgr.G00608, Eucgr.G00615, Eucgr.G00629, Eucgr.G00631, Eucgr.G00633, Eucgr.G00655, Eucgr.G00656, Eucgr.G00674, Eucgr.G00702, Eucgr.G00710, Eucgr.G00716, Eucgr.G00729, Eucgr.G00759, Eucgr.G00766, Eucgr.G00770, Eucgr.G00773, Eucgr.G00774, Eucgr.G00809, Eucgr.G00815, Eucgr.G00836, Eucgr.G00838, Eucgr.G00845,
Eucgr.G00853, Eucgr.G00854, Eucgr.G00873, Eucgr.G00889, Eucgr.G00890, Eucgr.G00900, Eucgr.G00982, Eucgr.G00990, Eucgr.G00992, Eucgr.G00993, Eucgr.G01031, Eucgr.G01038, Eucgr.G01042, Eucgr.G01043, Eucgr.G01045, Eucgr.G01101, Eucgr.G01111, Eucgr.G01119, Eucgr.G01121, Eucgr.G01122, Eucgr.G01129, Eucgr.G01176, Eucgr.G01187, Eucgr.G01209, Eucgr.G01218,
Eucgr.G01236, Eucgr.G01238, Eucgr.G01240, Eucgr.G01247, Eucgr.G01271, Eucgr.G01292, Eucgr.G01294, Eucgr.G01323, Eucgr.G01324, Eucgr.G01344, Eucgr.G01346, Eucgr.G01348, Eucgr.G01349, Eucgr.G01365, Eucgr.G01368, Eucgr.G01407, Eucgr.G01416, Eucgr.G01434, Eucgr.G01435, Eucgr.G01442, Eucgr.G01451, Eucgr.G01464, Eucgr.G01465, Eucgr.G01492, Eucgr.G01504,
Eucgr.G01593, Eucgr.G01610, Eucgr.G01615, Eucgr.G01640, Eucgr.G01646, Eucgr.G01706, Eucgr.G01707, Eucgr.G01711, Eucgr.G01718, Eucgr.G01719, Eucgr.G01722, Eucgr.G01741, Eucgr.G01752, Eucgr.G01765, Eucgr.G01766, Eucgr.G01770, Eucgr.G01785, Eucgr.G01791, Eucgr.G01798, Eucgr.G01802, Eucgr.G01803, Eucgr.G01834, Eucgr.G01835, Eucgr.G01839, Eucgr.G01884,
Eucgr.G01911, Eucgr.G01920, Eucgr.G01926, Eucgr.G01933, Eucgr.G01944, Eucgr.G01954, Eucgr.G01957, Eucgr.G01968, Eucgr.G01976, Eucgr.G01979, Eucgr.G01982, Eucgr.G01983, Eucgr.G01988, Eucgr.G01991, Eucgr.G01999, Eucgr.G02000, Eucgr.G02009, Eucgr.G02010, Eucgr.G02011, Eucgr.G02036, Eucgr.G02049, Eucgr.G02066, Eucgr.G02078, Eucgr.G02081, Eucgr.G02082,
Eucgr.G02094, Eucgr.G02112, Eucgr.G02126, Eucgr.G02132, Eucgr.G02133, Eucgr.G02139, Eucgr.G02179, Eucgr.G02180, Eucgr.G02184, Eucgr.G02189, Eucgr.G02196, Eucgr.G02199, Eucgr.G02200, Eucgr.G02228, Eucgr.G02230, Eucgr.G02235, Eucgr.G02258, Eucgr.G02312, Eucgr.G02332, Eucgr.G02334, Eucgr.G02339, Eucgr.G02342, Eucgr.G02343, Eucgr.G02358, Eucgr.G02366,
Eucgr.G02378, Eucgr.G02395, Eucgr.G02415, Eucgr.G02432, Eucgr.G02441, Eucgr.G02447, Eucgr.G02451, Eucgr.G02453, Eucgr.G02454, Eucgr.G02471, Eucgr.G02472, Eucgr.G02473, Eucgr.G02475, Eucgr.G02480, Eucgr.G02491, Eucgr.G02492, Eucgr.G02496, Eucgr.G02502, Eucgr.G02511, Eucgr.G02513, Eucgr.G02521, Eucgr.G02524, Eucgr.G02526, Eucgr.G02545, Eucgr.G02547,
Eucgr.G02549, Eucgr.G02554, Eucgr.G02571, Eucgr.G02577, Eucgr.G02578, Eucgr.G02583, Eucgr.G02591, Eucgr.G02594, Eucgr.G02607, Eucgr.G02613, Eucgr.G02629, Eucgr.G02638, Eucgr.G02641, Eucgr.G02642, Eucgr.G02661, Eucgr.G02662, Eucgr.G02665, Eucgr.G02667, Eucgr.G02679, Eucgr.G02683, Eucgr.G02689, Eucgr.G02699, Eucgr.G02709, Eucgr.G02711, Eucgr.G02713,
Eucgr.G02714, Eucgr.G02720, Eucgr.G02724, Eucgr.G02725, Eucgr.G02729, Eucgr.G02730, Eucgr.G02732, Eucgr.G02736, Eucgr.G02754, Eucgr.G02759, Eucgr.G02773, Eucgr.G02774, Eucgr.G02785, Eucgr.G02786, Eucgr.G02795, Eucgr.G02797, Eucgr.G02798, Eucgr.G02802, Eucgr.G02807, Eucgr.G02808, Eucgr.G02810, Eucgr.G02811, Eucgr.G02813, Eucgr.G02820, Eucgr.G02822,
Eucgr.G02824, Eucgr.G02842, Eucgr.G02848, Eucgr.G02852, Eucgr.G02866, Eucgr.G02868, Eucgr.G02870, Eucgr.G02876, Eucgr.G02881, Eucgr.G02886, Eucgr.G02893, Eucgr.G02906, Eucgr.G02918, Eucgr.G02919, Eucgr.G02941, Eucgr.G02957, Eucgr.G02969, Eucgr.G02974, Eucgr.G02980, Eucgr.G02982, Eucgr.G02990, Eucgr.G02993, Eucgr.G03016, Eucgr.G03035, Eucgr.G03036,
Eucgr.G03041, Eucgr.G03055, Eucgr.G03061, Eucgr.G03063, Eucgr.G03071, Eucgr.G03073, Eucgr.G03090, Eucgr.G03092, Eucgr.G03104, Eucgr.G03125, Eucgr.G03127, Eucgr.G03129, Eucgr.G03171, Eucgr.G03183, Eucgr.G03190, Eucgr.G03196, Eucgr.G03197, Eucgr.G03204, Eucgr.G03208, Eucgr.G03210, Eucgr.G03226, Eucgr.G03234, Eucgr.G03239, Eucgr.G03250, Eucgr.G03254,
Eucgr.G03259, Eucgr.G03260, Eucgr.G03264, Eucgr.G03265, Eucgr.G03266, Eucgr.G03278, Eucgr.G03282, Eucgr.G03283, Eucgr.G03285, Eucgr.G03301, Eucgr.G03320, Eucgr.G03321, Eucgr.G03333, Eucgr.G03356, Eucgr.G03377, Eucgr.G03386, Eucgr.G03390, Eucgr.G03394, Eucgr.G03400, Eucgr.G03403, Eucgr.H00009, Eucgr.H00023, Eucgr.H00025, Eucgr.H00027, Eucgr.H00038,
Eucgr.H00041, Eucgr.H00045, Eucgr.H00046, Eucgr.H00054, Eucgr.H00056, Eucgr.H00078, Eucgr.H00087, Eucgr.H00089, Eucgr.H00092, Eucgr.H00100, Eucgr.H00103, Eucgr.H00105, Eucgr.H00106, Eucgr.H00123, Eucgr.H00126, Eucgr.H00128, Eucgr.H00129, Eucgr.H00136, Eucgr.H00138, Eucgr.H00155, Eucgr.H00160, Eucgr.H00177, Eucgr.H00183, Eucgr.H00194, Eucgr.H00212,
Eucgr.H00214, Eucgr.H00222, Eucgr.H00223, Eucgr.H00240, Eucgr.H00252, Eucgr.H00259, Eucgr.H00288, Eucgr.H00292, Eucgr.H00329, Eucgr.H00337, Eucgr.H00340, Eucgr.H00360, Eucgr.H00373, Eucgr.H00374, Eucgr.H00389, Eucgr.H00390, Eucgr.H00392, Eucgr.H00396, Eucgr.H00404, Eucgr.H00413, Eucgr.H00421, Eucgr.H00426, Eucgr.H00431, Eucgr.H00450, Eucgr.H00464,
Eucgr.H00474, Eucgr.H00479, Eucgr.H00483, Eucgr.H00485, Eucgr.H00488, Eucgr.H00489, Eucgr.H00506, Eucgr.H00507, Eucgr.H00512, Eucgr.H00534, Eucgr.H00538, Eucgr.H00548, Eucgr.H00551, Eucgr.H00557, Eucgr.H00560, Eucgr.H00563, Eucgr.H00570, Eucgr.H00581, Eucgr.H00586, Eucgr.H00589, Eucgr.H00590, Eucgr.H00591, Eucgr.H00594, Eucgr.H00599, Eucgr.H00606,
Eucgr.H00609, Eucgr.H00611, Eucgr.H00613, Eucgr.H00618, Eucgr.H00620, Eucgr.H00622, Eucgr.H00644, Eucgr.H00648, Eucgr.H00656, Eucgr.H00666, Eucgr.H00668, Eucgr.H00689, Eucgr.H00722, Eucgr.H00727, Eucgr.H00731, Eucgr.H00749, Eucgr.H00754, Eucgr.H00755, Eucgr.H00778, Eucgr.H00789, Eucgr.H00795, Eucgr.H00801, Eucgr.H00804, Eucgr.H00805, Eucgr.H00808,
Eucgr.H00809, Eucgr.H00814, Eucgr.H00823, Eucgr.H00824, Eucgr.H00825, Eucgr.H00832, Eucgr.H00838, Eucgr.H00845, Eucgr.H00846, Eucgr.H00854, Eucgr.H00865, Eucgr.H00871, Eucgr.H00875, Eucgr.H00886, Eucgr.H00887, Eucgr.H00888, Eucgr.H00928, Eucgr.H00939, Eucgr.H00953, Eucgr.H00955, Eucgr.H00957, Eucgr.H00960, Eucgr.H00965, Eucgr.H00993, Eucgr.H00995,
Eucgr.H01005, Eucgr.H01017, Eucgr.H01020, Eucgr.H01022, Eucgr.H01029, Eucgr.H01030, Eucgr.H01037, Eucgr.H01041, Eucgr.H01051, Eucgr.H01055, Eucgr.H01069, Eucgr.H01076, Eucgr.H01087, Eucgr.H01100, Eucgr.H01109, Eucgr.H01111, Eucgr.H01117, Eucgr.H01122, Eucgr.H01123, Eucgr.H01141, Eucgr.H01145, Eucgr.H01146, Eucgr.H01156, Eucgr.H01162, Eucgr.H01167,
Eucgr.H01181, Eucgr.H01187, Eucgr.H01204, Eucgr.H01212, Eucgr.H01214, Eucgr.H01253, Eucgr.H01258, Eucgr.H01260, Eucgr.H01264, Eucgr.H01265, Eucgr.H01267, Eucgr.H01270, Eucgr.H01279, Eucgr.H01281, Eucgr.H01292, Eucgr.H01304, Eucgr.H01317, Eucgr.H01350, Eucgr.H01356, Eucgr.H01388, Eucgr.H01389, Eucgr.H01410, Eucgr.H01412, Eucgr.H01417, Eucgr.H01420,
Eucgr.H01428, Eucgr.H01431, Eucgr.H01436, Eucgr.H01443, Eucgr.H01446, Eucgr.H01463, Eucgr.H01469, Eucgr.H01489, Eucgr.H01512, Eucgr.H01513, Eucgr.H01514, Eucgr.H01518, Eucgr.H01519, Eucgr.H01520, Eucgr.H01524, Eucgr.H01532, Eucgr.H01534, Eucgr.H01542, Eucgr.H01544, Eucgr.H01547, Eucgr.H01562, Eucgr.H01598, Eucgr.H01603, Eucgr.H01605, Eucgr.H01608,
Eucgr.H01609, Eucgr.H01610, Eucgr.H01613, Eucgr.H01641, Eucgr.H01644, Eucgr.H01650, Eucgr.H01661, Eucgr.H01664, Eucgr.H01683, Eucgr.H01687, Eucgr.H01690, Eucgr.H01695, Eucgr.H01700, Eucgr.H01702, Eucgr.H01706, Eucgr.H01711, Eucgr.H01728, Eucgr.H01736, Eucgr.H01742, Eucgr.H01774, Eucgr.H01783, Eucgr.H01785, Eucgr.H01860, Eucgr.H01868, Eucgr.H01921,
Eucgr.H01934, Eucgr.H01946, Eucgr.H01949, Eucgr.H02035, Eucgr.H02074, Eucgr.H02079, Eucgr.H02092, Eucgr.H02093, Eucgr.H02095, Eucgr.H02116, Eucgr.H02180, Eucgr.H02213, Eucgr.H02218, Eucgr.H02219, Eucgr.H02267, Eucgr.H02297, Eucgr.H02302, Eucgr.H02305, Eucgr.H02309, Eucgr.H02311, Eucgr.H02313, Eucgr.H02317, Eucgr.H02318, Eucgr.H02323, Eucgr.H02338,
Eucgr.H02345, Eucgr.H02356, Eucgr.H02400, Eucgr.H02409, Eucgr.H02436, Eucgr.H02438, Eucgr.H02447, Eucgr.H02449, Eucgr.H02450, Eucgr.H02452, Eucgr.H02469, Eucgr.H02470, Eucgr.H02473, Eucgr.H02474, Eucgr.H02481, Eucgr.H02484, Eucgr.H02486, Eucgr.H02489, Eucgr.H02495, Eucgr.H02498, Eucgr.H02499, Eucgr.H02500, Eucgr.H02501, Eucgr.H02503, Eucgr.H02514,
Eucgr.H02515, Eucgr.H02516, Eucgr.H02519, Eucgr.H02543, Eucgr.H02545, Eucgr.H02548, Eucgr.H02549, Eucgr.H02550, Eucgr.H02561, Eucgr.H02591, Eucgr.H02599, Eucgr.H02608, Eucgr.H02619, Eucgr.H02633, Eucgr.H02636, Eucgr.H02639, Eucgr.H02648, Eucgr.H02674, Eucgr.H02680, Eucgr.H02697, Eucgr.H02702, Eucgr.H02705, Eucgr.H02715, Eucgr.H02737, Eucgr.H02744,
Eucgr.H02748, Eucgr.H02752, Eucgr.H02758, Eucgr.H02774, Eucgr.H02775, Eucgr.H02781, Eucgr.H02785, Eucgr.H02788, Eucgr.H02812, Eucgr.H02816, Eucgr.H02846, Eucgr.H02854, Eucgr.H02881, Eucgr.H02900, Eucgr.H02913, Eucgr.H02915, Eucgr.H02917, Eucgr.H02931, Eucgr.H02934, Eucgr.H02939, Eucgr.H02976, Eucgr.H02990, Eucgr.H02992, Eucgr.H03014, Eucgr.H03018,
Eucgr.H03031, Eucgr.H03041, Eucgr.H03057, Eucgr.H03058, Eucgr.H03072, Eucgr.H03080, Eucgr.H03138, Eucgr.H03140, Eucgr.H03150, Eucgr.H03157, Eucgr.H03181, Eucgr.H03182, Eucgr.H03187, Eucgr.H03207, Eucgr.H03220, Eucgr.H03223, Eucgr.H03228, Eucgr.H03229, Eucgr.H03230, Eucgr.H03261, Eucgr.H03262, Eucgr.H03264, Eucgr.H03266, Eucgr.H03272, Eucgr.H03273,
Eucgr.H03302, Eucgr.H03312, Eucgr.H03319, Eucgr.H03321, Eucgr.H03331, Eucgr.H03352, Eucgr.H03356, Eucgr.H03362, Eucgr.H03372, Eucgr.H03378, Eucgr.H03379, Eucgr.H03381, Eucgr.H03385, Eucgr.H03403, Eucgr.H03411, Eucgr.H03414, Eucgr.H03415, Eucgr.H03416, Eucgr.H03423, Eucgr.H03436, Eucgr.H03438, Eucgr.H03443, Eucgr.H03445, Eucgr.H03449, Eucgr.H03454,
Eucgr.H03456, Eucgr.H03458, Eucgr.H03462, Eucgr.H03511, Eucgr.H03520, Eucgr.H03522, Eucgr.H03538, Eucgr.H03541, Eucgr.H03549, Eucgr.H03552, Eucgr.H03553, Eucgr.H03571, Eucgr.H03572, Eucgr.H03585, Eucgr.H03603, Eucgr.H03632, Eucgr.H03640, Eucgr.H03651, Eucgr.H03663, Eucgr.H03672, Eucgr.H03695, Eucgr.H03698, Eucgr.H03714, Eucgr.H03735, Eucgr.H03758
